Organism: Rhodococcus triatomae. Proteins placed by automatic annotation (unreviewed entries).

Sub-pathway: succinyl-CoA from propanoyl-CoA
Step 3 of 3: methylmalonyl-CoA mutase (EC 5.4.99.2). Genes: SAMN05444695_10749 (A0A1G8K7U2)
  (R)-methylmalonyl-CoA = succinyl-CoA [RHEA:22888]

Pathway: propanoyl-CoA degradation (metabolic intermediate metabolism) in Rhodococcus triatomae.
